Organism: Solanum lycopersicum
Source: MapMan bin assignment (PLAZA 5.0)

Genes assigned to this bin (3):
- Solyc12g096240.3
- LOC101264863 (probable aminotransferase TAT2)
- LOC101252470 (probable aminotransferase TAT2)

MapMan bin: Redox homeostasis > tocopherol biosynthesis > tyrosine aminotransferase
Identifier: 10.6.1
Parent bin: Redox homeostasis > tocopherol biosynthesis
